Organism: Solanum lycopersicum
Source: MapMan bin assignment (MapMan store resource 539)

Preprophase microtubule organization (21):
- LOC101244115 (probable serine/threonine-protein phosphatase 2A regulatory subunit B'' subunit TON2)
- LOC101245881 (serine/threonine-protein phosphatase PP2A-5 catalytic subunit)
- LOC101252761 (protein SABRE-like)
- LOC101252803 (serine/threonine-protein phosphatase PP2A catalytic subunit)
- LOC101253887 (protein TONNEAU 1a-like)
- LOC101256372 (protein TONNEAU 1a)
- LOC101257003 (serine/threonine-protein phosphatase PP2A catalytic subunit)
- LOC101259540 (serine/threonine-protein phosphatase 2A 65 kDa regulatory subunit A)
- LOC101260250 (kinesin-like protein KIN-14N)
- LOC101260646 (CLIP-associated protein-like)
- LOC101263666 (protein MOR1)
- LOC101265274 (CLIP-associated protein-like)
- LOC101267071 (probable microtubule-binding protein TANGLED)
- LOC101267244 (protein phosphatase 2A subunit A)
- PP2Ac1 (protein phosphatase 2A catalytic subunit)
- PP2Ac2 (protein phosphatase 2A catalytic subunit)
- Solyc02g089050
- Solyc04g007100
- Solyc04g076540
- Solyc12g005250
- TRM3/4 (TONNEAU1 recruiting motif 3/4)

Formation (23):
- LOC101252023 (vesicle-associated membrane protein 724)
- LOC101244930 (protein TPX2-like)
- LOC101244516 (protein TPX2)
- LOC101258089 (phragmoplastin DRP1E)
- LOC101252290 (syntaxin-related protein KNOLLE)
- LOC101259081 (putative vesicle-associated membrane protein 726)
- Solyc01g091300
- LOC101259877 (vesicle-associated membrane protein)
- LOC101246142 (dynamin-related protein 5A)
- LOC101245471 (vesicle-associated membrane protein)
- LOC101243777 (serine/threonine-protein kinase Aurora-2)
- LOC101258504 (phragmoplastin DRP1E-like)
- LOC101245189 (serine/threonine-protein kinase Aurora-2)
- LOC101263140 (SNARE-interacting protein KEULE)
- Solyc11g069230
- Solyc12g098180
- LOC101249033 (syntaxin-71)
- LOC101253746 (187-kDa microtubule-associated protein AIR9)
- LOC101256617 (phragmoplastin DRP1C)
- LOC101251925 (dynamin-related protein 5A)
- LOC101252950 (vesicle-associated membrane protein)
- LOC101253216 (novel plant SNARE 11)
- LOC101244001 (RNA binding protein)

Phragmoplast microtubule organization (13):
LOC101055514, LOC101245028, LOC101246993, LOC101247640, LOC101248633, LOC101262861, LOC101263672, LOC101263791, LOC101264472, LOC101264612, Solyc01g057320, Solyc03g096890, Solyc11g071730

Phragmoplast disassembly (16):
LOC101249577 LOC101261287 LOC101249258 LOC101258313 MPK3 mpka1;1 MKK3 MAPK7 MPK2 MAPK5 LOC101263097 MAPK4 Solyc01g098980 mek1 MAPK6 LOC101245174

Endoplasmic reticulum (ER) reorganisation (23):
- Solyc02g030450
- LOC101255422 (reticulon-like protein B12)
- LOC101247654 (reticulon-like protein B5)
- LOC101255902 (uncharacterized protein At4g15545)
- LOC101244605 (reticulon-like protein B4)
- LOC101253164 (protein ROOT HAIR DEFECTIVE 3-like)
- LOC101261167 (uncharacterized protein At4g15545)
- LOC101260015 (reticulon-like protein B2)
- LOC101268798 (uncharacterized protein At4g15545)
- LOC101262660 (reticulon-like protein B1)
- LOC101255798 (reticulon-like protein B16)
- LOC101244294 (endoplasmic reticulum junction formation protein lunapark-like)
- LOC101259083 (reticulon-like protein B1)
- Solyc02g090370
- LOC101251723 (reticulon-like protein B11)
- Solyc06g082740
- LOC101258070 (reticulon-like protein B6)
- LOC101244770 (reticulon-like protein B14)
- LOC101247935 (reticulon-like protein B8)
- LOC101259405 (reticulon-like protein B8)
- LOC101266805 (protein ROOT HAIR DEFECTIVE 3)
- LOC101258243 (reticulon-like protein B9)
- Solyc04g064810

MapMan bin: Cell division > cytokinesis
Identifier: 13.4
Parent bin: Cell division
Child terms with annotated genes: Cell division > cytokinesis > preprophase microtubule organization (21); Cell division > cytokinesis > cell-plate formation (23); Cell division > cytokinesis > phragmoplast microtubule organization (13); Cell division > cytokinesis > phragmoplast disassembly (16); Cell division > cytokinesis > endoplasmic reticulum (ER) reorganisation (23)
